Organism: Jannaschia aquimarina. Proteins placed by automatic annotation (unreviewed entries).

Sub-pathway: UDP-N-acetyl-alpha-D-glucosamine from N-acetyl-alpha-D-glucosamine 1-phosphate
Step 1 of 1: UDP-N-acetylglucosamine diphosphorylase (EC 2.7.7.23); glucosamine-1-phosphate N-acetyltransferase (EC 2.3.1.157). Genes: glmU_1 (jaqu_06130, A0A0D1CSH7)
  N-acetyl-alpha-D-glucosamine 1-phosphate + UTP + H(+) = UDP-N-acetyl-alpha-D-glucosamine + diphosphate [RHEA:13509]
  alpha-D-glucosamine 1-phosphate + acetyl-CoA = N-acetyl-alpha-D-glucosamine 1-phosphate + CoA + H(+) [RHEA:13725]

Pathway: UDP-N-acetyl-alpha-D-glucosamine biosynthesis (nucleotide-sugar biosynthesis) in Jannaschia aquimarina.
